Folate biosynthesis - Phytophthora infestans
KEGG pathway pif00790
Organism: Phytophthora infestans (Eukaryotes > Protists > Stramenopiles > Oomycetes)
The steps and any description are KEGG's general ones. This genome's genes are matched to them by orthology.
Class: Metabolism > Metabolism of cofactors and vitamins

Tetrahydrofolate biosynthesis, mediated by PTPS, GTP => THF (module M00841, complete in this genome):
1. GTP => Formamidopyrimidine nucleoside triphosphate. GTP + H2O <=> Formamidopyrimidine nucleoside triphosphate (R00428, EC 3.5.4.16). Catalysed by GTP cyclohydrolase IA: PITG_08955.
2. Formamidopyrimidine nucleoside triphosphate => 2,5-Diaminopyrimidine nucleoside triphosphate. Formamidopyrimidine nucleoside triphosphate + H2O <=> 2,5-Diaminopyrimidine nucleoside triphosphate + Formate (R05046, EC 3.5.4.16). Catalysed by GTP cyclohydrolase IA: PITG_08955.
3. 2,5-Diaminopyrimidine nucleoside triphosphate <=> 2,5-Diamino-6-(5'-triphosphoryl-3',4'-trihydroxy-2'-oxopentyl)-amino-4-oxopyrimidine (R05048, EC 3.5.4.16). Catalysed by GTP cyclohydrolase IA: PITG_08955.
4. 2,5-Diamino-6-(5'-triphosphoryl-3',4'-trihydroxy-2'-oxopentyl)-amino-4-oxopyrimidine => 7,8-Dihydroneopterin 3'-triphosphate. 7,8-Dihydroneopterin 3'-triphosphate + H2O <=> 2,5-Diamino-6-(5'-triphosphoryl-3',4'-trihydroxy-2'-oxopentyl)-amino-4-oxopyrimidine (R04639, EC 3.5.4.16). Catalysed by GTP cyclohydrolase IA: PITG_08955.
5. 7,8-Dihydroneopterin 3'-triphosphate => 6-(Hydroxymethyl)-7,8-dihydropterin. 7,8-Dihydroneopterin 3'-triphosphate <=> 6-(Hydroxymethyl)-7,8-dihydropterin + Glycolaldehyde triphosphate (R11719, EC 4.1.2.60). Catalysed by dihydroneopterin triphosphate aldolase (PTPS-III) / 6-pyruvoyltetrahydropterin synthase: PITG_02663.
6. 6-(Hydroxymethyl)-7,8-dihydropterin => 6-Hydroxymethyl-7,8-dihydropterin diphosphate. ATP + 6-(Hydroxymethyl)-7,8-dihydropterin <=> AMP + 6-Hydroxymethyl-7,8-dihydropterin diphosphate (R03503, EC 2.7.6.3). Catalysed by 2-amino-4-hydroxy-6-hydroxymethyldihydropteridine diphosphokinase / dihydropteroate synthase: PITG_08129.
7. 6-Hydroxymethyl-7,8-dihydropterin diphosphate => Dihydropteroate. 6-Hydroxymethyl-7,8-dihydropterin diphosphate + 4-Aminobenzoate <=> Diphosphate + Dihydropteroate (R03067, EC 2.5.1.15). Catalysed by 2-amino-4-hydroxy-6-hydroxymethyldihydropteridine diphosphokinase / dihydropteroate synthase: PITG_08129.
- Alternative to steps 6-7: 6-(Hydroxymethyl)-7,8-dihydropterin => Dihydropteroate. 6-(Hydroxymethyl)-7,8-dihydropterin + 4-Aminobenzoate <=> Dihydropteroate + H2O (R03066, EC 2.5.1.15). Catalysed by 2-amino-4-hydroxy-6-hydroxymethyldihydropteridine diphosphokinase / dihydropteroate synthase: PITG_08129.
8. Dihydropteroate => Dihydrofolate. ATP + Dihydropteroate + L-Glutamate <=> ADP + Orthophosphate + Dihydrofolate (R02237, EC 6.3.2.12, 6.3.2.17). Catalysed by folylpolyglutamate synthase: PITG_16937; dihydrofolate synthase / folylpolyglutamate synthase: PITG_01065.
9. Dihydrofolate <=> Tetrahydrofolate. Tetrahydrofolate + NAD+ <=> Dihydrofolate + NADH + H+ (R00936, EC 1.5.1.3). Catalysed by dihydrofolate reductase / thymidylate synthase: PITG_06749. Alternatively: Tetrahydrofolate + NADP+ <=> Dihydrofolate + NADPH + H+ (R00939, EC 1.5.1.3). Catalysed by dihydrofolate reductase / thymidylate synthase: PITG_06749.

Tetrahydrobiopterin biosynthesis, GTP => BH4 (module M00842, partly present):
1. GTP => Formamidopyrimidine nucleoside triphosphate. Reaction R00428 (PITG_08955), as in step 1 of module M00841.
2. Formamidopyrimidine nucleoside triphosphate => 2,5-Diaminopyrimidine nucleoside triphosphate. Reaction R05046 (PITG_08955), as in step 2 of module M00841.
3. 2,5-Diaminopyrimidine nucleoside triphosphate => 2,5-Diamino-6-(5'-triphosphoryl-3',4'-trihydroxy-2'-oxopentyl)-amino-4-oxopyrimidine. Reaction R05048 (PITG_08955), as in step 3 of module M00841.
4. 2,5-Diamino-6-(5'-triphosphoryl-3',4'-trihydroxy-2'-oxopentyl)-amino-4-oxopyrimidine => 7,8-Dihydroneopterin 3'-triphosphate. Reaction R04639 (PITG_08955), as in step 4 of module M00841.
5. 7,8-Dihydroneopterin 3'-triphosphate => 6-Pyruvoyltetrahydropterin. 7,8-Dihydroneopterin 3'-triphosphate <=> 6-Pyruvoyltetrahydropterin + Triphosphate (R04286, EC 4.2.3.12). Catalysed by dihydroneopterin triphosphate aldolase (PTPS-III) / 6-pyruvoyltetrahydropterin synthase: PITG_02663.
6. 6-Pyruvoyltetrahydropterin => Tetrahydrobiopterin. Tetrahydrobiopterin + 2 NADP+ <=> 6-Pyruvoyltetrahydropterin + 2 NADPH + 2 H+ (R08208, EC 1.1.1.153). Catalysed by sepiapterin reductase: PITG_11445, PITG_15704.

Molybdenum cofactor biosynthesis, GTP => molybdenum cofactor (module M00880, partly present):
1. GTP => (8S)-3',8-Cyclo-7,8-dihydroguanosine 5'-triphosphate. Reaction R09394. No gene is listed for this step.
2. (8S)-3',8-Cyclo-7,8-dihydroguanosine 5'-triphosphate => Precursor Z. Reaction R11372. No gene is listed for this step.
3. Precursor Z => Molybdopterin. Precursor Z + 2 Thiocarboxy-[sulfur-carrier protein] <=> Molybdopterin + 2 Sulfur-carrier protein (R09395, EC 2.8.1.12). Catalysed by molybdopterin synthase catalytic subunit: PITG_11178.
4. Molybdopterin => Adenylated molybdopterin. ATP + Molybdopterin <=> Diphosphate + Adenylated molybdopterin (R09726, EC 2.7.7.75). Catalysed by gephyrin: PITG_12540.
5. Adenylated molybdopterin => Molybdoenzyme molybdenum cofactor. Adenylated molybdopterin + Molybdate <=> Molybdoenzyme molybdenum cofactor + AMP + H2O (R09735, EC 2.10.1.1). Catalysed by gephyrin: PITG_12540.

Further reactions:
- 7,8-Dihydroneopterin 3'-triphosphate => 7,8-Dihydroneopterin. 7,8-Dihydroneopterin 3'-triphosphate + 3 H2O <=> 7,8-Dihydroneopterin + 3 Orthophosphate (R04620, EC 3.1.3.1). Catalysed by alkaline phosphatase: PITG_18078, PITG_18083; alkaline phosphatase D: PITG_05604.
- GTP => 2,5-Diamino-6-(5-phospho-D-ribosylamino)pyrimidin-4(3H)-one. GTP + 4 H2O <=> Formate + 2,5-Diamino-6-(5-phospho-D-ribosylamino)pyrimidin-4(3H)-one + 2 Orthophosphate (R00425, EC 3.5.4.25). Catalysed by 3,4-dihydroxy 2-butanone 4-phosphate synthase / GTP cyclohydrolase II: PITG_14918.
- Dihydrofolate <=> Folate. Dihydrofolate + NAD+ <=> Folate + NADH + H+ (R02235, EC 1.5.1.3). Catalysed by dihydrofolate reductase / thymidylate synthase: PITG_06749.
- Folate => Tetrahydrofolate. Tetrahydrofolate + 2 NAD+ <=> Folate + 2 NADH + 2 H+ (R00937, EC 1.5.1.3). Catalysed by dihydrofolate reductase / thymidylate synthase: PITG_06749.
- Tetrahydrofolate <=> THF-L-glutamate. ATP + Tetrahydrofolate + L-Glutamate <=> ADP + Orthophosphate + THF-L-glutamate (R00942, EC 6.3.2.17). Catalysed by folylpolyglutamate synthase: PITG_16937; dihydrofolate synthase / folylpolyglutamate synthase: PITG_01065.
- Folate => Tetrahydrofolate. Tetrahydrofolate + 2 NADP+ <=> Folate + 2 NADPH + 2 H+ (R00940, EC 1.5.1.3). Catalysed by dihydrofolate reductase / thymidylate synthase: PITG_06749.
- Dihydrofolate <=> Folate. Dihydrofolate + NADP+ <=> Folate + NADPH + H+ (R02236, EC 1.5.1.3). Catalysed by dihydrofolate reductase / thymidylate synthase: PITG_06749.
- 6-Lactoyl-5,6,7,8-tetrahydropterin => Tetrahydrobiopterin. Tetrahydrobiopterin + NADP+ <=> 6-Lactoyl-5,6,7,8-tetrahydropterin + NADPH + H+ (R01813, EC 1.1.1.153). Catalysed by sepiapterin reductase: PITG_11445, PITG_15704.
- Tetrahydrobiopterin => 4a-Hydroxytetrahydrobiopterin. L-Phenylalanine + Tetrahydrobiopterin + Oxygen <=> L-Tyrosine + 4a-Hydroxytetrahydrobiopterin (R07211, EC 1.14.16.1). Catalysed by phenylalanine-4-hydroxylase: PITG_02210.
- 4a-Hydroxytetrahydrobiopterin => Dihydrobiopterin. 4a-Hydroxytetrahydrobiopterin <=> Dihydrobiopterin + H2O (R04734, EC 4.2.1.96). Catalysed by 4a-hydroxytetrahydrobiopterin dehydratase: PITG_05850, PITG_05851, PITG_05853, PITG_13586.
- Sepiapterin => 7,8-Dihydrobiopterin. 7,8-Dihydrobiopterin + NADP+ <=> Sepiapterin + NADPH + H+ (R02975, EC 1.1.1.153). Catalysed by sepiapterin reductase: PITG_11445, PITG_15704.
- 6-Pyruvoyltetrahydropterin => 6-(1'-Hydroxy-2'-oxopropyl)-tetrahydropterin. 6-(1'-Hydroxy-2'-oxopropyl)-tetrahydropterin + NADP+ <=> 6-Pyruvoyltetrahydropterin + NADPH + H+ (R11763, EC 1.1.1.153). Catalysed by sepiapterin reductase: PITG_11445, PITG_15704.
- Molybdoenzyme molybdenum cofactor => Thio-molybdenum cofactor. Molybdoenzyme molybdenum cofactor + L-Cysteine + Reduced acceptor + H+ <=> Thio-molybdenum cofactor + L-Alanine + H2O + Acceptor (R11583, EC 2.8.1.9). Catalysed by molybdenum cofactor sulfurtransferase: PITG_04515.
- Chorismate => 4-Amino-4-deoxychorismate. Chorismate + L-Glutamine <=> 4-Amino-4-deoxychorismate + L-Glutamate (R01716, EC 2.6.1.85). Catalysed by para-aminobenzoate synthetase: PITG_07098.
- THF-polyglutamate <=> THF-polyglutamate. ATP + THF-polyglutamate(n) + L-Glutamate <=> ADP + Orthophosphate + THF-polyglutamate(n+1) (R04241, EC 6.3.2.17). Catalysed by folylpolyglutamate synthase: PITG_16937; dihydrofolate synthase / folylpolyglutamate synthase: PITG_01065.
- THF-polyglutamate => Tetrahydrofolate. THF-polyglutamate + (n-1) H2O <=> Tetrahydrofolate + (n-1) L-Glutamate (R04242, EC 3.4.19.9). Catalysed by gamma-glutamyl hydrolase: PITG_07349.

Modules complete in this genome:
- Tetrahydrofolate biosynthesis, mediated by PTPS, GTP => THF (M00841)
